Organism: Davidia involucrata
Source: MapMan bin assignment (PLAZA 5.0)

Genes assigned to this bin (2):
- Dinv10077
- Dinv33103

MapMan bin: Protein homeostasis > protein quality control > ER Quality Control (ERQC) machinery > BiP chaperone system > ERdj3B-BiP-SDF2 chaperone complex > co-chaperone component ERdj3a
Identifier: 19.1.1.2.1.2
Parent bin: Protein homeostasis > protein quality control > ER Quality Control (ERQC) machinery > BiP chaperone system > ERdj3B-BiP-SDF2 chaperone complex
